EMBL GEMs Asaia bogorensis NBRC 16594: Pentose phosphate pathway
Organism: Asaia bogorensis NBRC 16594
12 reactions and 11 genes.
The model file names no subsystems; reactions are grouped by the subsystem or pathway that their identifiers have in BiGG, VMH, KEGG or MetaCyc, so a group may be only a fragment of its pathway.

1. 2-dehydro-3-deoxy-phosphogluconate aldolase (EDA), EC 4.1.2.55
   2-Dehydro-3-deoxy-D-gluconate 6-phosphate -> Glyceraldehyde 3-phosphate + Pyruvate  (cytosol)
   Genes: WP_062164492.1

2. Transaldolase (TALA), EC 2.2.1.2
   Glyceraldehyde 3-phosphate + Sedoheptulose 7-phosphate <-> D-Erythrose 4-phosphate + D-Fructose 6-phosphate  (cytosol)
   Genes: Asbog_RS09550 [WP_062164974_1] or Asbog_RS02365 [WP_062165660_1]

3. Sedoheptulose 1,7-bisphosphate D-glyceraldehyde-3-phosphate-lyase (FBA3), EC 4.1.2.13
   Sedoheptulose 1,7-bisphosphate <-> Dihydroxyacetone phosphate + D-Erythrose 4-phosphate  (cytosol)
   Genes: fbaA [WP_031240430_1]

4. Transketolase (TKT2), EC 2.2.1.1
   D-Erythrose 4-phosphate + D-Xylulose 5-phosphate <-> D-Fructose 6-phosphate + Glyceraldehyde 3-phosphate  (cytosol)
   Genes: tkt [WP_023978566_1] or tkt [WP_062163839_1]

5. Transketolase (TKT1), EC 2.2.1.1
   Alpha-D-Ribose 5-phosphate + D-Xylulose 5-phosphate <-> Glyceraldehyde 3-phosphate + Sedoheptulose 7-phosphate  (cytosol)
   Genes: tkt [WP_023978566_1] or tkt [WP_062163839_1]

6. Phosphofructokinase (s7p) (PFK_3), EC 2.7.1.11
   ATP + Sedoheptulose 7-phosphate -> ADP + H+ + Sedoheptulose 1,7-bisphosphate  (cytosol)

7. Beta-D-Glucose-6-phosphate NADP+ 1-oxoreductase (G6PBDH), EC 1.1.1.49
   NADP+ + Beta D glucose 6 phosphate -> 6-phospho-D-glucono-1,5-lactone + H+ + NADPH  (cytosol)
   Genes: zwf [WP_062164308_1] or zwf [WP_062164973_1]

8. Glucose 6-phosphate dehydrogenase (G6PDH2r), EC 1.1.1.49
   D-Glucose 6-phosphate + NADP+ <-> 6-phospho-D-glucono-1,5-lactone + H+ + NADPH  (cytosol)
   Genes: zwf [WP_062164308_1] or zwf [WP_062164973_1]

9. 6-phosphogluconolactonase (PGL), EC 3.1.1.31
   6-phospho-D-glucono-1,5-lactone + H2O -> 6-Phospho-D-gluconate + H+  (cytosol)
   Genes: pgl [WP_062164971_1]

10. Phosphogluconate dehydrogenase (GND), EC 1.1.1.44
   6-Phospho-D-gluconate + NADP+ -> CO2 + NADPH + D-Ribulose 5-phosphate  (cytosol)
   Genes: gnd [WP_023978565_1]

11. Ribulose 5-phosphate 3-epimerase (RPE), EC 5.1.3.1
   D-Ribulose 5-phosphate <-> D-Xylulose 5-phosphate  (cytosol)
   Genes: rpe [WP_023979589_1]

12. Ribose-5-phosphate isomerase (RPI), EC 5.3.1.6
   Alpha-D-Ribose 5-phosphate <-> D-Ribulose 5-phosphate  (cytosol)
   Genes: Asbog_RS06655 [WP_023977267_1] or rpiA [WP_062164970_1]